Organism: Denitratisoma oestradiolicum DSM 16959, genome GCF_902813185.1 (Betaproteobacteria); 5 of 5 orthologous groups of one pathway present.

- GcvP1, Glycine cleavage system protein P (pyridoxal-binding), N-terminal domain (COG0403; EC 1.4.4.2): DENOEST_RS07150 (WP_145769767.1, 956 aa)
- GcvP2, Glycine cleavage system protein P (pyridoxal-binding), C-terminal domain (COG1003; EC 1.4.4.2): DENOEST_RS07150 (WP_145769767.1, 956 aa)
- GcvT, Glycine cleavage system protein T (aminomethyltransferase) (COG0404; EC 2.1.2.10): DENOEST_RS07160 (WP_145769769.1, 364 aa)
- GcvH, Glycine cleavage system protein H (lipoate-binding) (COG0509): DENOEST_RS07155 (WP_145769768.1, 127 aa)
- Lpd, Dihydrolipoyl dehydrogenase (COG1249; EC 1.8.1.4): DENOEST_RS03695 (WP_170228138.1, 585 aa), DENOEST_RS07280 (WP_145769791.1, 589 aa), DENOEST_RS08525 (WP_145768979.1, 565 aa), DENOEST_RS10145 (WP_145770855.1, 478 aa)

Pathway or system: Glycine cleavage.
